# Galactose metabolism - Vibrio aquimaris
KEGG pathway vaq00052
Organism: Vibrio aquimaris (Prokaryotes > Bacteria > other Gammaproteobacteria > Vibrio)
Genes are placed on KEGG's reference pathway by orthology. The organism may not use every step.
Only part of this genome's gene assignments is listed here.
Class: Metabolism > Carbohydrate metabolism

Reactions:
UDP-alpha-D-galactose <=> UDP-glucose. UDP-glucose <=> UDP-alpha-D-galactose (R00291, EC 5.1.3.2). Catalysed by UDP-glucose 4-epimerase: galE (FIV01_16185).
D-Galactonate => 2-Dehydro-3-deoxy-D-galactonate. D-Galactonate <=> 2-Dehydro-3-deoxy-D-galactonate + H2O (R03033, EC 4.2.1.6). Catalysed by galactonate dehydratase: dgoD (FIV01_07575).
D-Tagatose 6-phosphate <=> D-Tagatose 1,6-bisphosphate. D-Tagatose 6-phosphate + ATP <=> D-Tagatose 1,6-bisphosphate + ADP (R03236, EC 2.7.1.11). Catalysed by 6-phosphofructokinase 1: pfkA (FIV01_01215).
D-Tagatose 6-phosphate <=> D-Tagatose 1,6-bisphosphate. CTP + D-Tagatose 6-phosphate <=> CDP + D-Tagatose 1,6-bisphosphate (R03237, EC 2.7.1.11). Catalysed by 6-phosphofructokinase 1: pfkA.
D-Tagatose 6-phosphate <=> D-Tagatose 1,6-bisphosphate. UTP + D-Tagatose 6-phosphate <=> UDP + D-Tagatose 1,6-bisphosphate (R03238, EC 2.7.1.11). Catalysed by 6-phosphofructokinase 1: pfkA.
D-Tagatose 6-phosphate <=> D-Tagatose 1,6-bisphosphate. ITP + D-Tagatose 6-phosphate <=> IDP + D-Tagatose 1,6-bisphosphate (R03239, EC 2.7.1.11). Catalysed by 6-phosphofructokinase 1: pfkA.
alpha-D-Galactosyl-(1->3)-1D-myo-inositol <=> D-Galactose + myo-Inositol. alpha-D-Galactosyl-(1->3)-1D-myo-inositol + H2O <=> myo-Inositol + D-Galactose (R01194, EC 3.2.1.22). Catalysed by alpha-galactosidase: FIV01_05580.
Raffinose => Sucrose. Raffinose + H2O <=> D-Galactose + Sucrose (R01103, EC 3.2.1.22). Catalysed by alpha-galactosidase: FIV01_05580.
Melibiose => D-Galactose + D-Glucose. Melibiose + H2O <=> D-Galactose + D-Glucose (R01101, EC 3.2.1.22). Catalysed by alpha-galactosidase: FIV01_05580.
Stachyose => D-Galactose + Raffinose. Stachyose + H2O <=> Raffinose + D-Galactose (R03634, EC 3.2.1.22). Catalysed by alpha-galactosidase: FIV01_05580.
D-Gal alpha 1->6D-Gal alpha 1->6D-Glucose => Melibiose + D-Galactose. D-Gal alpha 1->6D-Gal alpha 1->6D-Glucose + H2O <=> D-Galactose + Melibiose (R05549, EC 3.2.1.22). Catalysed by alpha-galactosidase: FIV01_05580.
D-Glucose 1-phosphate <=> UDP-glucose. UTP + D-Glucose 1-phosphate <=> Diphosphate + UDP-glucose (R00289, EC 2.7.7.9). Catalysed by UTP--glucose-1-phosphate uridylyltransferase: gtaB (FIV01_01705).
D-Glucose 1-phosphate <=> alpha-D-Glucose 6-phosphate (R00959, EC 5.4.2.2). Catalysed by phosphoglucomutase: pgm (FIV01_10945).
3-beta-D-Galactosyl-sn-glycerol <=> Glycerol + D-Galactose. 3-beta-D-Galactosyl-sn-glycerol + H2O <=> D-Galactose + Glycerol (R01104, EC 3.2.1.22). Catalysed by alpha-galactosidase: FIV01_05580.
Epimelibiose <=> D-Mannose + D-Galactose. Epimelibiose + H2O <=> D-Mannose + D-Galactose (R01329, EC 3.2.1.22). Catalysed by alpha-galactosidase: FIV01_05580.
Melibiitol <=> D-Sorbitol + D-Galactose. Melibiitol + H2O <=> D-Sorbitol + D-Galactose (R02926, EC 3.2.1.22). Catalysed by alpha-galactosidase: FIV01_05580.
